KBase model GCF_000092465.1: Pyruvate metabolism
Organism: Staphylothermus hellenicus DSM 12710
3 reactions and 4 genes.
The model file names no subsystems; reactions are grouped by the subsystem or pathway that their identifiers have in BiGG, VMH, KEGG or MetaCyc, so a group may be only a fragment of its pathway.

1. oxaloacetate carboxy-lyase (pyruvate-forming), EC 1.1.1.38, 1.1.1.40, 4.1.1.112
   Oxaloacetate + H+ <-> CO2 + Pyruvate  (cytosol)
   Genes: SHELL_RS04570

2. ATP:pyruvate,water phosphotransferase, EC 2.7.9.2
   H2O + ATP + Pyruvate -> Phosphate + AMP + Phosphoenolpyruvate + 3 H+  (cytosol)
   Genes: ppsA [SHELL_RS03335]

3. Acetyl-CoA:formate C-acetyltransferase, EC 2.3.1.54
   Acetyl-CoA + Formate <-> CoA + Pyruvate  (cytosol)
   Genes: SHELL_RS01975 and SHELL_RS01980